Amino acid metabolism > degradation
Glycine max, MapMan bin assignment (PLAZA 5.0)

Identifier: 4.2
Parent bin: Amino acid metabolism
Child terms with annotated genes: Amino acid metabolism > degradation > arginine (10); Amino acid metabolism > degradation > gamma-aminobutyrate (GABA) (7); Amino acid metabolism > degradation > proline (9); Amino acid metabolism > degradation > lysine (7); Amino acid metabolism > degradation > threonine (5); Amino acid metabolism > degradation > cysteine (8); Amino acid metabolism > degradation > branched-chain amino acid (45); Amino acid metabolism > degradation > aromatic amino acid (20); Amino acid metabolism > degradation > methionine (3)

Amino acid metabolism > degradation > arginine (10):
- EU3 (Ni-binding urease accessory protein UreG)
- Glyma.03G028000
- LOC100778423 (arginase 1, mitochondrial)
- LOC100789799 (arginase 1, mitochondrial)
- LOC100797024 (urease accessory protein F)
- LOC100800094 (urease accessory protein D)
- LOC547672 (urease)
- LOC547706 (urease accessory protein UreD)
- LOC547716 (urease)
- LOC547960 (urease accessory protein UreF)

Amino acid metabolism > degradation > gamma-aminobutyrate (GABA) (7):
- ALDH5F1 (putative succinate-semialdehyde dehydrogenase, mitochondrial)
- ALDH5F2 (putative succinate-semialdehyde dehydrogenase, mitochondrial)
- LOC100781928 (glyoxylate/succinic semialdehyde reductase 2, chloroplastic)
- LOC100792355 (gamma aminobutyrate transaminase 3, chloroplastic)
- LOC100802847 (glyoxylate/succinic semialdehyde reductase 1)
- LOC100815181 (gamma aminobutyrate transaminase 3, chloroplastic)
- LOC100817216 (glyoxylate/succinic semialdehyde reductase 1-like)

Amino acid metabolism > degradation > proline (9):
LOC100800978 LOC100798942 PDH LOC100799876 ALDH12A2 Glyma.17G097651 LOC100797464 ALDH12A1 ALDH12A3

Amino acid metabolism > degradation > lysine (7):
- ALDH7B1 (aldehyde dehydrogenase family 7 member B1)
- ALDH7B2 (aldehyde dehydrogenase family 7 member B2)
- Glyma.01G042500
- LOC100811246 (alpha-aminoadipic semialdehyde synthase)
- LOC100811898 (D-2-hydroxyglutarate dehydrogenase, mitochondrial)
- LOC100813294 (alpha-aminoadipic semialdehyde synthase)
- LOC547714 (uncharacterized LOC547714)

Amino acid metabolism > degradation > threonine (5):
LOC100777200, LOC100790890, LOC100800811, LOC100802802, LOC100806463

Amino acid metabolism > degradation > cysteine (8):
- GLYII-6 (putative hydroxyacylglutathione hydrolase)
- LOC100778443 (L-cysteine desulfhydrase)
- LOC100786129 (probable L-cysteine desulfhydrase, chloroplastic)
- LOC100787528 (L-cysteine desulfhydrase)
- LOC100793745 (probable L-cysteine desulfhydrase, chloroplastic)
- LOC100796732 (probable L-cysteine desulfhydrase, chloroplastic)
- LOC100796802 (thiosulfate/3-mercaptopyruvate sulfurtransferase 2)
- LOC100798053 (thiosulfate/3-mercaptopyruvate sulfurtransferase 1, mitochondrial)

Amino acid metabolism > degradation > branched-chain amino acid (45):
LOC100777651 LOC100804850 LOC100798328 LOC100820279 LOC100818776 LOC100807623 LOC100775369 LOC100793964 LOC100817457 LOC100784046 LOC100790069 LOC547523 ALDH6B3 LOC100801507 LOC100789693 LOC100778785 LOC100808892 LOC100791169 LOC100777073 ALDH6B1 LOC100788349 LOC100806085 LOC100783594 LOC100170729 LOC100791763
LOC100801676 LOC100790810 LOC100780597 LOC100814043 LOC100776242 LOC100778177 LOC100798272 ALDH6B2 MCCA LOC100306241 LOC100779198 LOC100796803 LOC100794259 LOC100526933 LOC100796766 Glyma.08G063000 LOC100788043 LOC100802853 LOC100778723 LOC100782644

Amino acid metabolism > degradation > aromatic amino acid (20):
Glyma.06G234050, Glyma.13G294901, GSTZ1, GSTZ3, HGO1, HGO2, LOC100526991, LOC100776219, LOC100784392, LOC100785132, LOC100787587, LOC100787822, LOC100791074, LOC100795274, LOC100800830, LOC100802993, LOC100803887, LOC100812790, LOC100817986, LOC732650

Amino acid metabolism > degradation > methionine (3):
LOC100777207, LOC100781016, LOC100808736
